Pathway: Sulfur metabolism - Ensifer sp. PDNC004
KEGG pathway enp00920
Organism: Ensifer sp. PDNC004 (Prokaryotes > Bacteria > Alphaproteobacteria > Ensifer)
Genes are placed on KEGG's reference pathway by orthology. The organism may not use every step.
Class: Metabolism > Energy metabolism

Sulfur is an essential element for life and the metabolism of organic sulfur compounds plays an important role in the global sulfur cycle. Sulfur occurs in various oxidation states ranging from +6 in sulfate to -2 in sulfide (H2S). Sulfate reduction can occur in both an energy consuming assimilatory pathway and an energy producing dissimilatory pathway. The assimilatory pathway, which is found in a wide range of organisms, produces reduced sulfur compounds for the biosynthesis of S-containing amino acids and does not lead to direct excretion of sulfide. In the dissimilatory pathway, which is restricted to obligatory anaerobic bacterial and archaeal lineages, sulfate (or sulfur) is the terminal electron acceptor of the respiratory chain producing large quantities of inorganic sulfide. Both pathways start from the activation of sulfate by reaction with ATP to form adenylyl sulfate (APS). In the assimilatory pathway APS is converted to 3'-phosphoadenylyl sulfate (PAPS) and then reduced to sulfite, and sulfite is further reduced to sulfide by the assimilatory sulfite reductase. In the dissimilatory pathway APS is directly reduced to sulfite, and sulfite is further reduced to sulfide by the dissimilatory sulfite reductase. The capacity for oxidation of sulfur is quite widespread among bacteria and archaea, comprising phototrophs and chemolithoautotrophs. The SOX (sulfur-oxidation) system is a well-known sulfur oxidation pathway and is found in both photosynthetic and non-photosynthetic sulfur-oxidizing bacteria. Green sulfur bacteria and purple sulfur bacteria carry out anoxygenic photosynthesis with reduced sulfur compounds such as sulfide and elemental sulfur, as well as thiosulfate (in some species with the SOX system), as the electron donor for photoautotrophic growth. In some chemolithoautotrophic sulfur oxidizers (such as Thiobacillus denitrificans), it has been suggested that dissimilatory sulfur reduction enzymes operate in the reverse direction, forming a sulfur oxidation pathway from sulfite to APS and then to sulfate.

Assimilatory sulfate reduction, sulfate => H2S (module M00176, partly present):
Step 1: Sulfate <=> Adenylyl sulfate. ATP + Sulfate <=> Diphosphate + Adenylyl sulfate (R00529, EC 2.7.7.4). Catalysed by bifunctional enzyme CysN/CysC: cysN (JVX98_07280); sulfate adenylyltransferase subunit 1: cysN (JVX98_17475); sulfate adenylyltransferase subunit 2: cysD (JVX98_07285), cysD (JVX98_17470).
Step 2: Adenylyl sulfate => 3'-Phosphoadenylyl sulfate. ATP + Adenylyl sulfate <=> ADP + 3'-Phosphoadenylyl sulfate (R00509, EC 2.7.1.25). Catalysed by bifunctional enzyme CysN/CysC: cysN.
Step 3: 3'-Phosphoadenylyl sulfate => Sulfite. Thioredoxin + 3'-Phosphoadenylyl sulfate <=> Thioredoxin disulfide + Sulfite + Adenosine 3',5'-bisphosphate (R02021, EC 1.8.4.8). Catalysed by phosphoadenosine phosphosulfate reductase: JVX98_17465.
Step 4: Sulfite <=> Hydrogen sulfide. Hydrogen sulfide + 3 NADP+ + 3 H2O <=> Sulfite + 3 NADPH + 3 H+ (R00858, EC 1.8.1.2). Catalysed by sulfite reductase (NADPH) hemoprotein beta-component: JVX98_14435.

Further reactions:
3-(Methylthio)propanoyl-CoA => 3-(Methylthio)acryloyl-CoA. 3-(Methylthio)propanoyl-CoA + Acceptor <=> 3-(Methylthio)acryloyl-CoA + Reduced acceptor (R11130, EC 1.3.99.41). Catalysed by 3-(methylsulfanyl)propanoyl-CoA dehydrogenase: JVX98_17935, JVX98_19710.
L-Serine => O-Acetyl-L-serine. L-Serine + Acetyl-CoA <=> O-Acetyl-L-serine + CoA (R00586, EC 2.3.1.30). Catalysed by serine O-acetyltransferase: cysE (JVX98_14345), cysE (JVX98_24775).
3'-Phosphoadenylyl sulfate => Adenylyl sulfate. 3'-Phosphoadenylyl sulfate + H2O <=> Adenylyl sulfate + Orthophosphate (R00508, EC 3.1.3.7). Catalysed by 3'(2'), 5'-bisphosphate nucleotidase: cysQ (JVX98_07275), cysQ (JVX98_26530).
O-Succinyl-L-homoserine + Hydrogen sulfide => Succinate + L-Homocysteine. O-Succinyl-L-homoserine + Hydrogen sulfide <=> L-Homocysteine + Succinate (R01288, EC 2.5.1.-). Catalysed by O-succinylhomoserine sulfhydrylase: JVX98_19795.
Methanethiol => Hydrogen sulfide. Methanethiol + Oxygen + H2O <=> Hydrogen sulfide + Formaldehyde + Hydrogen peroxide (R01851, EC 1.8.3.4). Catalysed by methanethiol oxidase: JVX98_07070.
Thiosulfate => Sulfite. Thiosulfate + Cyanide ion <=> Sulfite + Thiocyanate (R01931, EC 2.8.1.1). Catalysed by thiosulfate/3-mercaptopyruvate sulfurtransferase: sseA (JVX98_13515).
L-Homoserine => O-Succinyl-L-homoserine. Succinyl-CoA + L-Homoserine <=> CoA + O-Succinyl-L-homoserine (R01777, EC 2.3.1.46). Catalysed by homoserine O-succinyltransferase/O-acetyltransferase: JVX98_23410.
Alkanesulfonate => Sulfite. Alkanesulfonate + Reduced FMN + Oxygen <=> Aldehyde + FMN + Sulfite + H2O (R07210, EC 1.14.14.5). Catalysed by alkanesulfonate monooxygenase: ssuD (JVX98_01030).
Methanesulfonic acid => Sulfite. Methanesulfonic acid + Reduced FMN + Oxygen <=> FMN + Sulfite + H2O + Formaldehyde (R10206, EC 1.14.14.34, 1.14.14.5). Catalysed by alkanesulfonate monooxygenase: ssuD.

Other genes on the map:
cysP (JVX98_30745): thiosulfate ABC transporter substrate-binding protein CysP [K02048]
JVX98_02620: sulfate ABC transporter substrate-binding protein [K23163]
cysT (JVX98_01065): sulfate ABC transporter permease subunit CysT [K02046]
cysT (JVX98_02625): sulfate ABC transporter permease subunit CysT [K02046]
cysT (JVX98_30750): sulfate ABC transporter permease subunit CysT [K02046]
cysW (JVX98_01070): sulfate ABC transporter permease subunit CysW [K02047]
cysW (JVX98_02630): sulfate ABC transporter permease subunit CysW [K02047]
cysW (JVX98_30755): sulfate ABC transporter permease subunit CysW [K02047]
JVX98_30760: sulfate/molybdate ABC transporter ATP-binding protein [K02045; EC 7.3.2.3]
tauA (JVX98_00665): taurine ABC transporter substrate-binding protein [K15551]
tauA (JVX98_01040): taurine ABC transporter substrate-binding protein [K15551]
JVX98_00675: ABC transporter permease subunit [K15552]
JVX98_01050: ABC transporter permease subunit [K15552]
JVX98_00670: ATP-binding cassette domain-containing protein [K10831; EC 7.6.2.7]
JVX98_01045: ABC transporter ATP-binding protein [K10831; EC 7.6.2.7]
JVX98_31055: ABC transporter substrate-binding protein [K15553]
JVX98_31045: ABC transporter permease [K15554]
JVX98_31050: ABC transporter ATP-binding protein [K15555; EC 7.6.2.14]
JVX98_13505: cysteine synthase
cysK (JVX98_20750): cysteine synthase

Modules complete in this genome:
Cysteine biosynthesis, serine => cysteine (M00021)
